L-lysine degradation via saccharopine pathway in Winogradskyella psychrotolerans RS-3

Class: Amino-acid degradation. Proteins placed by automatic annotation (unreviewed entries).

Sub-pathway: glutaryl-CoA from L-lysine
Step 6 of 6: dihydrolipoyllysine-residue succinyltransferase (EC 2.3.1.61). Genes: ADIWIN_2199 (S7VS78)
  N(6)-[(R)-dihydrolipoyl]-L-lysyl-[protein] + succinyl-CoA = N(6)-[(R)-S(8)-succinyldihydrolipoyl]-L-lysyl-[protein] + CoA [RHEA:15213]
